A KEGG organism pathway
Organism: Rhizobium rhizogenes K84 (Prokaryotes > Bacteria > Alphaproteobacteria > Rhizobium)
Derived from the reference map by orthology, which does not show that the pathway is active here.

[Genes]
mfd (Arad_2364): transcription-repair coupling factor [K03723; EC 5.6.2.4]
uvrA (Arad_2377): excinuclease ABC, [K03701]
uvrB (Arad_2754): excinuclease ABC, [K03702]
uvrC (Arad_1712): excinuclease ABC, [K03703]

The pathway described above: Nucleotide excision repair - Rhizobium rhizogenes K84
KEGG pathway ara03420
Class: Genetic Information Processing > Replication and repair
